Peptidoglycan recycling in Granulicella pectinivorans

Class: Cell wall biogenesis. Proteins placed by automatic annotation (unreviewed entries).

Member: anhydro-N-acetylmuramic acid kinase (EC 2.7.1.170). Genes: anmK (SAMN05421771_2137, A0A1I6M9T5)
  1,6-anhydro-N-acetyl-beta-muramate + ATP + H2O = N-acetyl-D-muramate 6-phosphate + ADP + H(+) [RHEA:24952]
